# DNA replication - Deinococcus radiodurans
KEGG pathway dra03030
Organism: Deinococcus radiodurans (Prokaryotes > Bacteria > Deinococcota > Deinococcus)
The steps and any description are KEGG's general ones. This genome's genes are matched to them by orthology.
Class: Genetic Information Processing > Replication and repair

[Genes]
DR_0856: DNA polymerase III subunit epsilon [K02342; EC 2.7.7.7]
DR_0507: DNA polymerase III subunit alpha [K02337; EC 2.7.7.7]
DR_2410: DNA polymerase III, tau/gamma subunit [K02343; EC 2.7.7.7]
DR_1244: hypothetical protein [K02340; EC 2.7.7.7]
DR_0001: DNA polymerase III subunit beta [K02338; EC 2.7.7.7]
DR_0549: replicative DNA helicase [K02314; EC 5.6.2.3]
DR_0601: DNA primase [K02316; EC 2.7.7.101]
DR_0099: single-stranded DNA-binding protein [K03111]
ssb (DR_0100): single-stranded DNA-binding protein [K03111]
DR_0899: ribonuclease H [K03469; EC 3.1.26.4]
DR_1949: ribonuclease HII [K03470; EC 3.1.26.4]
DR_1707: DNA-directed DNA polymerase [K02335; EC 2.7.7.7]
DR_2069: DNA ligase [K01972; EC 6.5.1.2]
